diacylglycerol and triacylglycerol biosynthesis

Organism: Triticum urartu
Source: WheataCyc enzyme list, placed on PMN pathways by enzyme name (computationally predicted pathway/genome database)

Steps:
1. an acyl-CoA + sn-glycerol 3-phosphate => a 2-lysophosphatidate + coenzyme A (EC 2.3.1.15; RXN-1381)
   enzyme: acyl-CoA:sn-glycerol-3-phosphate 1-O-acyltransferase, encoded by TuG1812G0400002097.01, TuG1812G0700005485.01, TuG1812G0300001671.01, TuG1812S0002506600.01, TuG1812G0400003222.01, TuG1812U0000128700.01, TuG1812G0400003577.01, TuG1812G0300002555.01, TuG1812G0300002556.01, TuG1812G0200001387.01, TuG1812G0300003763.01, TuG1812G0300004125.01, TuG1812G0100002341.01, TuG1812G0100003187.01, TuG1812G0400000626.01, TuG1812G0500005667.01
2. an acyl-CoA + a 2-lysophosphatidate => a phosphatidate + coenzyme A (EC 2.3.1.51; RXN-1623)
   enzyme: acyl-CoA:1-acyl-sn-glycerol-3-phosphate 2-O-acyltransferase, encoded by TuG1812G0100003600.01, TuG1812G0500003424.01, TuG1812G0500003677.01, TuG1812G0500003748.01, TuG1812G0100001923.01
3. H2O + a phosphatidate => phosphate + a 1,2-diacyl-sn-glycerol (EC 3.1.3.4; PHOSPHATIDATE-PHOSPHATASE-RXN)
   enzyme: phosphatidate phosphatase, encoded by TuG1812G0100004146.01, TuG1812G0200005302.01, TuG1812G0700003733.01, TuG1812G0400002000.01, TuG1812G0400002001.01, TuG1812G0300000527.01, TuG1812G0400002314.01, TuG1812G0400002608.01, TuG1812U0000057400.01, TuG1812G0600002782.01, TuG1812G0600003002.01, TuG1812G0600003014.01, TuG1812G0300002976.01, TuG1812G0300003070.01, TuG1812G0300003073.01, TuG1812G0500004744.01, TuG1812G0700000763.01, TuG1812G0500002110.01, TuG1812G0100003281.01
   follows step 4
4. CTP + a 1,2-diacyl-sn-glycerol => CDP + a phosphatidate + H+ (EC 2.7.1.174; RXN-12959)
   no enzyme is linked to this step in the database
5. 2 1,2-diacyl-sn-glycerol <=> a triacyl-sn-glycerol + a 2-acylglycerol (EC 2.3.1; RXN-12383)
   no enzyme is linked to this step in the database
   follows step 3
6. a phosphatidylcholine + a 1,2-diacyl-sn-glycerol => a triacyl-sn-glycerol + a 2-lysophosphatidylcholine (EC 2.3.1.158; RXN-1641)
   enzyme: Phospholipid:diacylglycerol acyltransferase, encoded by TuG1812S0001865500.01, TuG1812G0500002352.01
   follows step 3
7. a 1,2-diacyl-sn-glycerol + an acyl-CoA => a triacyl-sn-glycerol + coenzyme A (EC 2.3.1.20; DIACYLGLYCEROL-O-ACYLTRANSFERASE-RXN)
   enzyme: acyl-CoA:diacylglycerol acyltransferase, encoded by TuG1812G0700002404.01, TuG1812G0100004199.01, TuG1812G0500003259.01, TuG1812G0100004247.01, TuG1812G0500003470.01, TuG1812G0500003472.01, TuG1812G0500003473.01, TuG1812G0500003474.01, TuG1812G0300000090.01, TuG1812G0300000091.01, TuG1812G0300000173.01, TuG1812G0300000174.01, TuG1812G0700003900.01, TuG1812S0000153500.01, TuG1812S0002521000.01, TuG1812G0600003074.01, TuG1812G0300003116.01, TuG1812G0300003117.01, TuG1812G0600004011.01, TuG1812G0300003517.01, TuG1812G0100000995.01, TuG1812G0100001070.01, TuG1812G0100001339.01, TuG1812G0700000927.01, TuG1812G0700001185.01
   follows step 3

Genes (67): TuG1812G0400002097.01, TuG1812G0700005485.01, TuG1812G0300001671.01, TuG1812S0002506600.01, TuG1812G0400003222.01, TuG1812U0000128700.01, TuG1812G0400003577.01, TuG1812G0300002555.01, TuG1812G0300002556.01, TuG1812G0200001387.01, TuG1812G0300003763.01, TuG1812G0300004125.01, TuG1812G0100002341.01, TuG1812G0100003187.01, TuG1812G0400000626.01, TuG1812G0500005667.01, TuG1812G0100003600.01, TuG1812G0500003424.01, TuG1812G0500003677.01, TuG1812G0500003748.01, TuG1812G0100001923.01, TuG1812G0100004146.01, TuG1812G0200005302.01, TuG1812G0700003733.01, TuG1812G0400002000.01, TuG1812G0400002001.01, TuG1812G0300000527.01, TuG1812G0400002314.01, TuG1812G0400002608.01, TuG1812U0000057400.01, TuG1812G0600002782.01, TuG1812G0600003002.01, TuG1812G0600003014.01, TuG1812G0300002976.01, TuG1812G0300003070.01, TuG1812G0300003073.01, TuG1812G0500004744.01, TuG1812G0700000763.01, TuG1812G0500002110.01, TuG1812G0100003281.01, TuG1812S0001865500.01, TuG1812G0500002352.01, TuG1812G0700002404.01, TuG1812G0100004199.01, TuG1812G0500003259.01, TuG1812G0100004247.01, TuG1812G0500003470.01, TuG1812G0500003472.01, TuG1812G0500003473.01, TuG1812G0500003474.01, TuG1812G0300000090.01, TuG1812G0300000091.01, TuG1812G0300000173.01, TuG1812G0300000174.01, TuG1812G0700003900.01, TuG1812S0000153500.01, TuG1812S0002521000.01, TuG1812G0600003074.01, TuG1812G0300003116.01, TuG1812G0300003117.01, TuG1812G0600004011.01, TuG1812G0300003517.01, TuG1812G0100000995.01, TuG1812G0100001070.01, TuG1812G0100001339.01, TuG1812G0700000927.01, TuG1812G0700001185.01

Identifier: TRIGLSYN-PWY
Synonyms: triglyceride biosynthesis; Kennedy pathway; TAG biosynthesis
Pathway class: Fatty Acid and Lipid Biosynthesis
Linked pathways: a triacyl-sn-glycerol -> triacylglycerol degradation
Evidence in the reference record: experimental
References: PMID 22910056, 16135509, 2542283, 19150427

Summary (from the reference record of this pathway):
Triacylglycerol (TAG) is the major lipid reserve in plants and animals. The assembly of TAG occurs in the endoplasmic reticulum (ER). Four consecutive reactions are catalyzed by ER membrane bound enzymes. The two intermediates, phosphatidate and 1,2-diacylglycerol, are also substrates for the synthesis of membrane lipids glycosylglycerides and phosphoglycerides. Thus, the last step in the pathway, catalyzed by diacylglycerol acyltransferase, is the only dedicated step in triacylglycerol synthesis. The traditional Kennedy pathway does not include the reaction (EC 2.3.1.158, phospholipid:diacylglycerol acyltransferase, PDAT) where phospholipid is utilized as the acyl donor in TAG formation. The role of the PDAT route in TAG biosynthesis was clearly shown in yeast[PMID 10829075]. PDAT activity in plants was demonstrated in a few oil seed plants including caster bean[PMID 10829075]. The caster bean seeds have a high content of ricinoleat in the seed oil. Ricinoleat and other unusual fatty acids are modified from acyl groups linked to phospholipids, and transferred to TAG afterwards. PDAT was proposed playing an important role in the last step. However, the contribution of PDAT to TAG biosynthesis in other plants is not clear. Overexpressing or knockout of the Arabidopsis PDAT had no effect on TAG biosynthesis[PMID 15247387, 15907694]. The constitution of different species of saturated and unsaturated fatty acids at the sn-1, sn-2, and sn-3 positions of the glycerol backbone varies among different plants, and is determined by substrate specificities of the three acyltransferases involved in this pathway. The composition of distinct fatty acids in TAG determines the quality and property of lipids of different plants, and also contributes to cold temperature sensitivity of different plants.
